L-alanine degradation via transaminase pathway in Ustilaginoidea virens

Class: Amino-acid degradation. Proteins placed by automatic annotation (unreviewed entries).

Other members. Genes: UV8b_00512 (A0A8E5HIV7)
